# Selenocompound metabolism - Streptomyces thermocarboxydus K155
KEGG pathway sthc00450
Organism: Streptomyces thermocarboxydus K155
The steps and any description are KEGG's general ones. This genome's genes are matched to them by orthology.
Only part of this genome's gene assignments is listed here.
Class: Metabolism > Metabolism of other amino acids

## Reactions
- Selenate => Adenylyl selenate. ATP + Selenate <=> Diphosphate + Adenylyl selenate (R04929, EC 2.7.7.4). Catalysed by sulfate adenylyltransferase subunit 2: cysD (AY578_26255).
- Selenohomocysteine => L-Selenomethionine. Selenohomocysteine + 5-Methyltetrahydropteroyltri-L-glutamate <=> L-Selenomethionine + Tetrahydropteroyltri-L-glutamate (R09365, EC 2.1.1.14). Catalysed by 5-methyltetrahydropteroyltriglutamate--homocysteine methyltransferase: metE (AY578_29890).
